Glycine biosynthesis in Microbacterium saccharophilum

Class: Amino-acid biosynthesis. Proteins placed by automatic annotation (unreviewed entries).

Sub-pathway: glycine from L-serine
Step 1 of 1: glycine hydroxymethyltransferase (EC 2.1.2.1). Genes: glyA (FVP74_03990, A0A5C8I832)
  (6R)-5,10-methylene-5,6,7,8-tetrahydrofolate + glycine + H2O = (6S)-5,6,7,8-tetrahydrofolate + L-serine [RHEA:15481]
